Glycerophospholipid metabolism in Desulfonatronum lacustre DSM 10312
Subsystem of EMBL GEMs Desulfonatronum lacustre DSM 10312, a genome-scale metabolic model of Desulfonatronum lacustre DSM 10312. It holds 126 reactions and 20 genes.
The model file names no subsystems; reactions are grouped by the subsystem or pathway that their identifiers have in BiGG, VMH, KEGG or MetaCyc, so a group may be only a fragment of its pathway.

reaction | equation | compartment | EC | gene rule | PMID
Acyl-(acyl carrier protein):phosphate acyltransferase (C12:0) | Dodecanoyl-ACP (n-C12:0ACP) + H+ + Phosphate => Acyl carrier protein + Dodecanoly-phosphate (n-C12:0) | cytosol | - | WP_084031782.1 | -
Acyl-phosphate:glycerol-3-phosphate acyltransferase (C12:0) | Dodecanoly-phosphate (n-C12:0) + Glycerol 3-phosphate => 1-dodecanoyl-sn-glycerol 3-phosphate + H+ + Phosphate | cytosol | - | WP_028571422.1 | -
1-tetradecanoyl-sn-glycerol 3-phosphate O-acyltransferase (n-C12:0) | 1-dodecanoyl-sn-glycerol 3-phosphate + Dodecanoyl-ACP (n-C12:0ACP) => Acyl carrier protein + 1,2-didodecanoyl-sn-glycerol 3-phosphate | cytosol | 2.3.1.51 | WP_028571520.1 or WP_028573115.1 | -
CDP-diacylglycerol synthetase (n-C12:0) | CTP + H+ + 1,2-didodecanoyl-sn-glycerol 3-phosphate => CDP-1,2-didodecanoylglycerol + Diphosphate | cytosol | 2.7.7.41 | WP_028573108.1 or WP_035262985.1 | -
Phosphatidylglycerol synthase (n-C12:0) | CDP-1,2-didodecanoylglycerol + Glycerol 3-phosphate => CMP + H+ + Phosphatidylglycerophosphate (didodecanoyl, n-C12:0) | cytosol | 2.7.8.5 | WP_028573416.1 or WP_028573459.1 | -
Phosphatidylglycerol phosphate phosphatase (n-C14:0) | H2O + Phosphatidylglycerophosphate (didodecanoyl, n-C12:0) => Phosphatidylglycerol (didodecanoyl, n-C12:0) + Phosphate | cytosol | 3.1.3.27 | WP_028571283.1 | -
Phosphatidylserine syntase (n-C12:0) | CDP-1,2-didodecanoylglycerol + L-Serine => CMP + H+ + Phosphatidylserine (didodecanoyl, n-C12:0) | cytosol | 2.7.8.8 | WP_028571621.1 | -
Phosphatidylserine decarboxylase (n-C12:0) | H+ + Phosphatidylserine (didodecanoyl, n-C12:0) => CO2 + Phosphatidylethanolamine (didodecanoyl, n-C12:0) | cytosol | 4.1.1.65 | WP_028571622.1 or WP_084031936.1 | -
Acylphosphatase (C12:0) | Dodecanoly-phosphate (n-C12:0) + H2O => Dodecanoate (n-C12:0) + 2 H+ + Phosphate | cytosol | - | WP_028570995.1 | -
Acyl-(acyl carrier protein):phosphate acyltransferase (C14:0) | H+ + Myristoyl-ACP (n-C14:0ACP) + Phosphate => Acyl carrier protein + Tetradecanoyl-phosphate (n-C14:0) | cytosol | - | WP_084031782.1 | -
Acyl-phosphate:glycerol-3-phosphate acyltransferase (C14:0) | Glycerol 3-phosphate + Tetradecanoyl-phosphate (n-C14:0) => 1-tetradecanoyl-sn-glycerol 3-phosphate + H+ + Phosphate | cytosol | - | WP_028571422.1 | -
1-tetradecanoyl-sn-glycerol 3-phosphate O-acyltransferase (n-C14:0) | 1-tetradecanoyl-sn-glycerol 3-phosphate + Myristoyl-ACP (n-C14:0ACP) => Acyl carrier protein + 1,2-ditetradecanoyl-sn-glycerol 3-phosphate | cytosol | 2.3.1.51 | WP_028571520.1 or WP_028573115.1 | -
CDP-diacylglycerol synthetase (n-C14:0) | CTP + H+ + 1,2-ditetradecanoyl-sn-glycerol 3-phosphate => CDP-1,2-ditetradecanoylglycerol + Diphosphate | cytosol | 2.7.7.41 | WP_028573108.1 or WP_035262985.1 | -
Phosphatidylglycerol synthase (n-C14:0) | CDP-1,2-ditetradecanoylglycerol + Glycerol 3-phosphate => CMP + H+ + Phosphatidylglycerophosphate (ditetradecanoyl, n-C14:0) | cytosol | - | WP_028573416.1 or WP_028573459.1 | -
Phosphatidylglycerol phosphate phosphatase (n-C14:0) | H2O + Phosphatidylglycerophosphate (ditetradecanoyl, n-C14:0) => Phosphatidylglycerol (ditetradecanoyl, n-C14:0) + Phosphate | cytosol | - | WP_028571283.1 | -
Phosphatidylserine syntase (n-C14:0) | CDP-1,2-ditetradecanoylglycerol + L-Serine => CMP + H+ + Phosphatidylserine (ditetradecanoyl, n-C14:0) | cytosol | - | WP_028571621.1 | -
Phosphatidylserine decarboxylase (n-C14:0) | H+ + Phosphatidylserine (ditetradecanoyl, n-C14:0) => CO2 + Phosphatidylethanolamine (ditetradecanoyl, n-C14:0) | cytosol | - | WP_028571622.1 or WP_084031936.1 | -
Phosphatidate phosphatase (n-C14:0) | H2O + 1,2-ditetradecanoyl-sn-glycerol 3-phosphate => 1,2-Diacyl-sn-glycerol (ditetradecanoyl, n-C14:0) + Phosphate | cytosol | - | - | -
Diacylglycerol kinase (n-C14:0) | 1,2-Diacyl-sn-glycerol (ditetradecanoyl, n-C14:0) + ATP => ADP + H+ + 1,2-ditetradecanoyl-sn-glycerol 3-phosphate | cytosol | - | WP_028571188.1 | -
Acylphosphatase (C14:0) | H2O + Tetradecanoyl-phosphate (n-C14:0) => 2 H+ + Phosphate + Tetradecanoate (n-C14:0) | cytosol | - | WP_028570995.1 | -
Acyl-(acyl carrier protein):phosphate acyltransferase (C14:1) | H+ + Phosphate + Cis-tetradec-7-enoyl-[acyl-carrier protein] (n-C14:1) => Acyl carrier protein + Tetradecanoyl-phosphate (n-C14:1) | cytosol | - | WP_084031782.1 | -
Acyl-phosphate:glycerol-3-phosphate acyltransferase (C14:1) | Glycerol 3-phosphate + Tetradecanoyl-phosphate (n-C14:1) => 1-tetradec-7-enoyl-sn-glycerol 3-phosphate + H+ + Phosphate | cytosol | - | WP_028571422.1 | -
1-tetradec-7-enoyl-sn-glycerol 3-phosphate O-acyltransferase (n-C14:1) | 1-tetradec-7-enoyl-sn-glycerol 3-phosphate + Cis-tetradec-7-enoyl-[acyl-carrier protein] (n-C14:1) => Acyl carrier protein + 1,2-ditetradec-7-enoyl-sn-glycerol 3-phosphate | cytosol | 2.3.1.51 | WP_028571520.1 | -
CDP-diacylglycerol synthetase (n-C14:1) | CTP + H+ + 1,2-ditetradec-7-enoyl-sn-glycerol 3-phosphate => CDP-1,2-ditetradec-7-enoylglycerol + Diphosphate | cytosol | 2.7.7.41 | WP_028573108.1 | -
Phosphatidylglycerol synthase (n-C14:1) | CDP-1,2-ditetradec-7-enoylglycerol + Glycerol 3-phosphate => CMP + H+ + Phosphatidylglycerophosphate (ditetradec-7-enoyl, n-C14:1) | cytosol | - | WP_028573416.1 or WP_028573459.1 | -
Phosphatidylglycerol phosphate phosphatase (n-C14:1) | H2O + Phosphatidylglycerophosphate (ditetradec-7-enoyl, n-C14:1) => Phosphatidylglycerol (ditetradec-7-enoyl, n-C14:1) + Phosphate | cytosol | - | WP_028571283.1 | -
Phosphatidylserine syntase (n-C14:1) | CDP-1,2-ditetradec-7-enoylglycerol + L-Serine => CMP + H+ + Phosphatidylserine (ditetradec-7-enoyl, n-C14:1) | cytosol | - | WP_028571621.1 | -
Phosphatidylserine decarboxylase (n-C14:1) | H+ + Phosphatidylserine (ditetradec-7-enoyl, n-C14:1) => CO2 + Phosphatidylethanolamine (ditetradec-7-enoyl, n-C14:1) | cytosol | - | WP_028571622.1 | -
Acylphosphatase (C14:1) | H2O + Tetradecanoyl-phosphate (n-C14:1) => 2 H+ + Phosphate + Tetradecenoate (n-C14:1) | cytosol | - | WP_028570995.1 | -
Acyl-(acyl carrier protein):phosphate acyltransferase (C16:0) | H+ + Palmitoyl-ACP (n-C16:0ACP) + Phosphate => Acyl carrier protein + Hexadecanoyl-phosphate (n-C16:0) | cytosol | - | WP_084031782.1 | -
Acyl-phosphate:glycerol-3-phosphate acyltransferase (C16:0) | Glycerol 3-phosphate + Hexadecanoyl-phosphate (n-C16:0) => 1-hexadecanoyl-sn-glycerol 3-phosphate + H+ + Phosphate | cytosol | - | WP_028571422.1 | -
1-hexadecanoyl-sn-glycerol 3-phosphate O-acyltransferase (n-C16:0) | 1-hexadecanoyl-sn-glycerol 3-phosphate + Palmitoyl-ACP (n-C16:0ACP) => Acyl carrier protein + 1,2-dihexadecanoyl-sn-glycerol 3-phosphate | cytosol | 2.3.1.51 | WP_028571520.1 or WP_028573115.1 or WP_084032159.1 | -
CDP-diacylglycerol synthetase (n-C16:0) | CTP + H+ + 1,2-dihexadecanoyl-sn-glycerol 3-phosphate => CDP-1,2-dihexadecanoylglycerol + Diphosphate | cytosol | 2.7.7.41 | WP_028573108.1 or WP_035262985.1 | -
CDPPT160 | CDP-1,2-dihexadecanoylglycerol + Myo-Inositol => CMP + H+ + Phosphatidyl 1D myo inositol | cytosol | - | - | -
Phosphatidylglycerol synthase (n-C16:0) | CDP-1,2-dihexadecanoylglycerol + Glycerol 3-phosphate => CMP + H+ + Phosphatidylglycerophosphate (dihexadecanoyl, n-C16:0) | cytosol | 2.7.8.5 | WP_028573416.1 or WP_028573459.1 | -
Phosphatidylglycerol phosphate phosphatase (n-C16:0) | H2O + Phosphatidylglycerophosphate (dihexadecanoyl, n-C16:0) => Phosphatidylglycerol (dihexadecanoyl, n-C16:0) + Phosphate | cytosol | 3.1.3.27 | WP_028571283.1 | -
Phosphatidylserine syntase (n-C16:0) | CDP-1,2-dihexadecanoylglycerol + L-Serine => CMP + H+ + Phosphatidylserine (dihexadecanoyl, n-C16:0) | cytosol | 2.7.8.8 | WP_028571621.1 | -
Phosphatidylserine decarboxylase (n-C16:0) | H+ + Phosphatidylserine (dihexadecanoyl, n-C16:0) => CO2 + Phosphatidylethanolamine (dihexadecanoyl, n-C16:0) | cytosol | 4.1.1.65 | WP_028571622.1 or WP_084031936.1 | -
Acylphosphatase (C16:0) | H2O + Hexadecanoyl-phosphate (n-C16:0) => 2 H+ + Hexadecanoate (n-C16:0) + Phosphate | cytosol | - | WP_028570995.1 | -
2-acyl-glycerophospho-ethanolamine acyltransferase (n-C16:0) | 2-Acyl-sn-glycero-3-phosphoethanolamine (n-C16:0) + ATP + Hexadecanoate (n-C16:0) => AMP + Phosphatidylethanolamine (dihexadecanoyl, n-C16:0) + Diphosphate | cytosol | 2.3.1.40 | WP_035261950.1 | -
Acyl-(acyl carrier protein):phosphate acyltransferase (C16:1) | H+ + Cis-hexadec-9-enoyl-[acyl-carrier protein] (n-C16:1) + Phosphate => Acyl carrier protein + Hexadecanoyl-phosphate (n-C16:1) | cytosol | - | WP_084031782.1 | -
Acyl-phosphate:glycerol-3-phosphate acyltransferase (C16:1) | Glycerol 3-phosphate + Hexadecanoyl-phosphate (n-C16:1) => 1-hexadec-9-enoyl-sn-glycerol 3-phosphate + H+ + Phosphate | cytosol | - | WP_028571422.1 | -
1-hexadec-7-enoyl-sn-glycerol 3-phosphate O-acyltransferase (n-C16:1) | 1-hexadec-9-enoyl-sn-glycerol 3-phosphate + Cis-hexadec-9-enoyl-[acyl-carrier protein] (n-C16:1) => Acyl carrier protein + 1,2-dihexadec-9-enoyl-sn-glycerol 3-phosphate | cytosol | 2.3.1.51 | WP_028571520.1 or WP_028573115.1 | -
CDP-diacylglycerol synthetase (n-C16:1) | CTP + H+ + 1,2-dihexadec-9-enoyl-sn-glycerol 3-phosphate => CDP-1,2-dihexadec-9-enoylglycerol + Diphosphate | cytosol | 2.7.7.41 | WP_028573108.1 or WP_035262985.1 | -
Phosphatidylglycerol synthase (n-C16:1) | CDP-1,2-dihexadec-9-enoylglycerol + Glycerol 3-phosphate => CMP + H+ + Phosphatidylglycerophosphate (dihexadec-9-enoyl, n-C16:1) | cytosol | 2.7.8.5 | WP_028573416.1 or WP_028573459.1 | -
Phosphatidylglycerol phosphate phosphatase (n-C16:1) | H2O + Phosphatidylglycerophosphate (dihexadec-9-enoyl, n-C16:1) => Phosphatidylglycerol (dihexadec-9-enoyl, n-C16:1) + Phosphate | cytosol | 3.1.3.27 | WP_028571283.1 | -
Phosphatidylserine syntase (n-C16:1) | CDP-1,2-dihexadec-9-enoylglycerol + L-Serine => CMP + H+ + Phosphatidylserine (dihexadec-9-enoyl, n-C16:1) | cytosol | 2.7.8.8 | WP_028571621.1 | -
Phosphatidylserine decarboxylase (n-C16:1) | H+ + Phosphatidylserine (dihexadec-9-enoyl, n-C16:1) => CO2 + Phosphatidylethanolamine (dihexadec-9enoyl, n-C16:1) | cytosol | 4.1.1.65 | WP_028571622.1 or WP_084031936.1 | -
Acylphosphatase (C16:1) | H2O + Hexadecanoyl-phosphate (n-C16:1) => 2 H+ + Hexadecenoate (n-C16:1) + Phosphate | cytosol | - | WP_028570995.1 | -
Acyl-(acyl carrier protein):phosphate acyltransferase (C18:0) | H+ + Octadecanoyl-ACP (n-C18:0ACP) + Phosphate => Acyl carrier protein + Octadecanoyl-phosphate (n-C18:0) | cytosol | - | WP_084031782.1 | -
Acyl-phosphate:glycerol-3-phosphate acyltransferase (C18:0) | Glycerol 3-phosphate + Octadecanoyl-phosphate (n-C18:0) => 1-octadecanoyl-sn-glycerol 3-phosphate + H+ + Phosphate | cytosol | - | WP_028571422.1 | -
1-octadecanoyl-sn-glycerol 3-phosphate O-acyltransferase (n-C18:0) | 1-octadecanoyl-sn-glycerol 3-phosphate + Octadecanoyl-ACP (n-C18:0ACP) => Acyl carrier protein + 1,2-dioctadecanoyl-sn-glycerol 3-phosphate | cytosol | 2.3.1.51 | WP_028571520.1 or WP_028573115.1 | -
CDP-diacylglycerol synthetase (n-C18:0) | CTP + H+ + 1,2-dioctadecanoyl-sn-glycerol 3-phosphate => CDP-1,2-dioctadecanoylglycerol + Diphosphate | cytosol | 2.7.7.41 | WP_028573108.1 or WP_035262985.1 | -
Phosphatidylglycerol synthase (n-C18:0) | CDP-1,2-dioctadecanoylglycerol + Glycerol 3-phosphate => CMP + H+ + Phosphatidylglycerophosphate (dioctadecanoyl, n-C18:0) | cytosol | 2.7.8.5 | WP_028573416.1 or WP_028573459.1 | -
Phosphatidylglycerol phosphate phosphatase (n-C18:0) | H2O + Phosphatidylglycerophosphate (dioctadecanoyl, n-C18:0) => Phosphatidylglycerol (dioctadecanoyl, n-C18:0) + Phosphate | cytosol | 3.1.3.27 | WP_028571283.1 | -
Phosphatidylserine syntase (n-C18:0) | CDP-1,2-dioctadecanoylglycerol + L-Serine => CMP + H+ + Phosphatidylserine (dioctadecanoyl, n-C18:0) | cytosol | 2.7.8.8 | WP_028571621.1 | -
Phosphatidylserine decarboxylase (n-C18:0) | H+ + Phosphatidylserine (dioctadecanoyl, n-C18:0) => CO2 + Phosphatidylethanolamine (dioctadecanoyl, n-C18:0) | cytosol | 4.1.1.65 | WP_028571622.1 or WP_084031936.1 | -
Phosphatidate phosphatase (n-C18:0) | H2O + 1,2-dioctadecanoyl-sn-glycerol 3-phosphate => 1,2-Diacyl-sn-glycerol (dioctadecanoyl, n-C18:0) + Phosphate | cytosol | - | - | -
Diacylglycerol kinase (n-C18:0) | 1,2-Diacyl-sn-glycerol (dioctadecanoyl, n-C18:0) + ATP => ADP + H+ + 1,2-dioctadecanoyl-sn-glycerol 3-phosphate | cytosol | - | WP_028571188.1 | -
Acylphosphatase (C18:0) | H2O + Octadecanoyl-phosphate (n-C18:0) => 2 H+ + Octadecanoate (n-C18:0) + Phosphate | cytosol | - | WP_028570995.1 | -
2-acyl-glycerophospho-ethanolamine acyltransferase (n-C18:0) | 2-Acyl-sn-glycero-3-phosphoethanolamine (n-C18:0) + ATP + Octadecanoate (n-C18:0) => AMP + Phosphatidylethanolamine (dioctadecanoyl, n-C18:0) + Diphosphate | cytosol | 2.3.1.40 | WP_035261950.1 | -
Acyl-(acyl carrier protein):phosphate acyltransferase (C18:1) | H+ + Cis-octadec-11-enoyl-[acyl-carrier protein] (n-C18:1) + Phosphate => Acyl carrier protein + Octadecanoyl-phosphate (n-C18:1) | cytosol | - | WP_084031782.1 | -
Acyl-phosphate:glycerol-3-phosphate acyltransferase (C18:1) | Glycerol 3-phosphate + Octadecanoyl-phosphate (n-C18:1) => 1-octadec-11-enoyl-sn-glycerol 3-phosphate + H+ + Phosphate | cytosol | - | WP_028571422.1 | -
1-octadec-7-enoyl-sn-glycerol 3-phosphate O-acyltransferase (n-C18:1) | 1-octadec-11-enoyl-sn-glycerol 3-phosphate + Cis-octadec-11-enoyl-[acyl-carrier protein] (n-C18:1) => Acyl carrier protein + 1,2-dioctadec-11-enoyl-sn-glycerol 3-phosphate | cytosol | 2.3.1.51 | WP_028571520.1 or WP_028573115.1 | -
CDP-diacylglycerol synthetase (n-C18:1) | CTP + H+ + 1,2-dioctadec-11-enoyl-sn-glycerol 3-phosphate => CDP-1,2-dioctadec-11-enoylglycerol + Diphosphate | cytosol | 2.7.7.41 | WP_028573108.1 or WP_035262985.1 | -
Phosphatidylglycerol synthase (n-C18:1) | CDP-1,2-dioctadec-11-enoylglycerol + Glycerol 3-phosphate => CMP + H+ + Phosphatidylglycerophosphate (dioctadec-11-enoyl, n-C18:1) | cytosol | 2.7.8.5 | WP_028573416.1 or WP_028573459.1 | -
Phosphatidylglycerol phosphate phosphatase (n-C18:1) | H2O + Phosphatidylglycerophosphate (dioctadec-11-enoyl, n-C18:1) => Phosphatidylglycerol (dioctadec-11-enoyl, n-C18:1) + Phosphate | cytosol | 3.1.3.27 | WP_028571283.1 | -
Phosphatidylserine syntase (n-C18:1) | CDP-1,2-dioctadec-11-enoylglycerol + L-Serine => CMP + H+ + Phosphatidylserine (dioctadec-11-enoyl, n-C18:1) | cytosol | 2.7.8.8 | WP_028571621.1 | -
Phosphatidylserine decarboxylase (n-C18:1) | H+ + Phosphatidylserine (dioctadec-11-enoyl, n-C18:1) => CO2 + Phosphatidylethanolamine (dioctadec-11-enoyl, n-C18:1) | cytosol | 4.1.1.65 | WP_028571622.1 or WP_084031936.1 | -
Phosphatidate phosphatase (n-C18:1) | H2O + 1,2-dioctadec-11-enoyl-sn-glycerol 3-phosphate => 1,2-Diacyl-sn-glycerol (dioctadec-11-enoyl, n-C18:1) + Phosphate | cytosol | - | - | -
Diacylglycerol kinase (n-C18:1) | 1,2-Diacyl-sn-glycerol (dioctadec-11-enoyl, n-C18:1) + ATP => ADP + H+ + 1,2-dioctadec-11-enoyl-sn-glycerol 3-phosphate | cytosol | - | WP_028571188.1 | -
Acylphosphatase (C18:1) | H2O + Octadecanoyl-phosphate (n-C18:1) => 2 H+ + Octadecenoate (n-C18:1) + Phosphate | cytosol | - | WP_028570995.1 | -
2-acyl-glycerophospho-ethanolamine acyltransferase (n-C18:1) | 2-Acyl-sn-glycero-3-phosphoethanolamine (n-C18:1) + ATP + Octadecenoate (n-C18:1) => AMP + Phosphatidylethanolamine (dioctadec-11-enoyl, n-C18:1) + Diphosphate | cytosol | - | WP_035261950.1 | -
Diacylglycerol kinase (n-C12:0) | 1,2-Diacyl-sn-glycerol (didodecanoyl, n-C12:0) + ATP => ADP + H+ + 1,2-didodecanoyl-sn-glycerol 3-phosphate | cytosol | - | WP_028571188.1 | -
Diacylglycerol kinase (n-C16:0) | 1,2-Diacyl-sn-glycerol (dihexadecanoyl, n-C16:0) + ATP => ADP + H+ + 1,2-dihexadecanoyl-sn-glycerol 3-phosphate | cytosol | 2.7.1.107 | WP_028571188.1 | -
Diacylglycerol kinase (n-C16:1) | 1,2-Diacyl-sn-glycerol (dihexadec-9-enoyl, n-C16:1) + ATP => ADP + H+ + 1,2-dihexadec-9-enoyl-sn-glycerol 3-phosphate | cytosol | - | WP_028571188.1 | -
Glycerol-3-phosphate dehydrogenase (NAD) | Glycerol 3-phosphate + NAD+ <=> Dihydroxyacetone phosphate + H+ + NADH | cytosol | 1.1.1.94 | WP_028573333.1 | -
Phosphatidylglycerol phosphate phosphatase (periplasm, n-C14:0) | H2O + Phosphatidylglycerophosphate (didodecanoyl, n-C12:0) => Phosphatidylglycerol (didodecanoyl, n-C12:0) + Phosphate | periplasm | 3.1.3.27 | WP_028571283.1 | -
Cardiolipin synthase (periplasmic, n-C12:0) | 2 Phosphatidylglycerol (didodecanoyl, n-C12:0) <=> Cardiolipin (tetradodecanoyl, n-C12:0) + Glycerol | periplasm | - | WP_028571001.1 or WP_028571715.1 | -
Cardiolipin hydrolase (periplasm, n-C12:0) | Cardiolipin (tetradodecanoyl, n-C12:0) + H2O => H+ + 1,2-didodecanoyl-sn-glycerol 3-phosphate + Phosphatidylglycerol (didodecanoyl, n-C12:0) | periplasm | - | - | -
Phosphatidate phosphatase (periplasmic, n-C12:0) | H2O + 1,2-didodecanoyl-sn-glycerol 3-phosphate => 1,2-Diacyl-sn-glycerol (didodecanoyl, n-C12:0) + Phosphate | periplasm | - | - | -
Phospholipase A2 (phosphatidate, n-C12:0) (periplasm) | H2O + 1,2-didodecanoyl-sn-glycerol 3-phosphate => 1-dodecanoyl-sn-glycerol 3-phosphate + Dodecanoate (n-C12:0) + H+ | periplasm | 3.1.1.4 | - | -
Lysophospholipase L1 (2-acylglycerophosphotidate, n-C12:0) (periplasm) | 1-dodecanoyl-sn-glycerol 3-phosphate + H2O => Dodecanoate (n-C12:0) + Glycerol 3-phosphate + H+ | periplasm | 3.1.1.5 | WP_028572825.1 | -
Cardiolipin synthase (periplasmic, n-C14:0) | 2 Phosphatidylglycerol (ditetradecanoyl, n-C14:0) <=> Cardiolipin (tetratetradecanoyl, n-C14:0) + Glycerol | periplasm | - | WP_028571001.1 or WP_028571715.1 | -
Cardiolipin hydrolase (periplasm, n-C14:0) | Cardiolipin (tetratetradecanoyl, n-C14:0) + H2O => H+ + 1,2-ditetradecanoyl-sn-glycerol 3-phosphate + Phosphatidylglycerol (ditetradecanoyl, n-C14:0) | periplasm | - | - | -
Phospholipase A2 (phosphatidate, n-C14:0) (periplasm) | H2O + 1,2-ditetradecanoyl-sn-glycerol 3-phosphate => 1-tetradecanoyl-sn-glycerol 3-phosphate + H+ + Tetradecanoate (n-C14:0) | periplasm | 3.1.1.4 | - | -
Lysophospholipase L1 (2-acylglycerophosphotidate, n-C14:0) (periplasm) | 1-tetradecanoyl-sn-glycerol 3-phosphate + H2O => Glycerol 3-phosphate + H+ + Tetradecanoate (n-C14:0) | periplasm | 3.1.1.5 | WP_028572825.1 | -
Cardiolipin synthase (periplasmic, n-C14:1) | 2 Phosphatidylglycerol (ditetradec-7-enoyl, n-C14:1) <=> Cardiolipin (tetratetradec-7-enoyl, n-C14:1) + Glycerol | periplasm | - | WP_028571001.1 or WP_028571715.1 | -
Cardiolipin hydrolase (periplasm, n-C14:1) | Cardiolipin (tetratetradec-7-enoyl, n-C14:1) + H2O => H+ + 1,2-ditetradec-7-enoyl-sn-glycerol 3-phosphate + Phosphatidylglycerol (ditetradec-7-enoyl, n-C14:1) | periplasm | - | - | -
Phospholipase A2 (phosphatidate, n-C14:1) (periplasm) | H2O + 1,2-ditetradec-7-enoyl-sn-glycerol 3-phosphate => 1-tetradec-7-enoyl-sn-glycerol 3-phosphate + H+ + Tetradecenoate (n-C14:1) | periplasm | 3.1.1.4 | - | -
Lysophospholipase L1 (2-acylglycerophosphotidate, n-C14:1) (periplasm) | 1-tetradec-7-enoyl-sn-glycerol 3-phosphate + H2O => Glycerol 3-phosphate + H+ + Tetradecenoate (n-C14:1) | periplasm | 3.1.1.5 | WP_028572825.1 | -
Cardiolipin synthase (periplasmic, n-C16:0) | 2 Phosphatidylglycerol (dihexadecanoyl, n-C16:0) <=> Cardiolipin (tetrahexadecanoyl, n-C16:0) + Glycerol | periplasm | - | WP_028571001.1 or WP_028571715.1 | -
Cardiolipin hydrolase (periplasm, n-C16:0) | Cardiolipin (tetrahexadecanoyl, n-C16:0) + H2O => H+ + 1,2-dihexadecanoyl-sn-glycerol 3-phosphate + Phosphatidylglycerol (dihexadecanoyl, n-C16:0) | periplasm | - | - | -
Phospholipase A2 (phosphatidate, n-C16:0) (periplasm) | H2O + 1,2-dihexadecanoyl-sn-glycerol 3-phosphate => 1-hexadecanoyl-sn-glycerol 3-phosphate + H+ + Hexadecanoate (n-C16:0) | periplasm | 3.1.1.4 | - | -
Lysophospholipase L1 (2-acylglycerophosphotidate, n-C16:0) (periplasm) | 1-hexadecanoyl-sn-glycerol 3-phosphate + H2O => Glycerol 3-phosphate + H+ + Hexadecanoate (n-C16:0) | periplasm | 3.1.1.5 | WP_028572825.1 | -
Cardiolipin synthase (periplasmic, n-C16:1) | 2 Phosphatidylglycerol (dihexadec-9-enoyl, n-C16:1) <=> Cardiolipin (tetrahexadec-9-enoyl, n-C16:1) + Glycerol | periplasm | - | WP_028571001.1 or WP_028571715.1 | -
Cardiolipin hydrolase (periplasm, n-C16:1) | Cardiolipin (tetrahexadec-9-enoyl, n-C16:1) + H2O => H+ + 1,2-dihexadec-9-enoyl-sn-glycerol 3-phosphate + Phosphatidylglycerol (dihexadec-9-enoyl, n-C16:1) | periplasm | - | - | -
Phospholipase A2 (phosphatidate, n-C16:1) (periplasm) | H2O + 1,2-dihexadec-9-enoyl-sn-glycerol 3-phosphate => 1-hexadec-9-enoyl-sn-glycerol 3-phosphate + H+ + Hexadecenoate (n-C16:1) | periplasm | - | - | -
Lysophospholipase L1 (2-acylglycerophosphotidate, n-C16:1) (periplasm) | 1-hexadec-9-enoyl-sn-glycerol 3-phosphate + H2O => Glycerol 3-phosphate + H+ + Hexadecenoate (n-C16:1) | periplasm | - | WP_028572825.1 | -
Cardiolipin synthase (periplasmic, n-C18:0) | 2 Phosphatidylglycerol (dioctadecanoyl, n-C18:0) <=> Cardiolipin (tetraoctadecanoyl, n-C18:0) + Glycerol | periplasm | - | WP_028571001.1 or WP_028571715.1 | -
Cardiolipin hydrolase (periplasm, n-C18:0) | Cardiolipin (tetraoctadecanoyl, n-C18:0) + H2O => H+ + 1,2-dioctadecanoyl-sn-glycerol 3-phosphate + Phosphatidylglycerol (dioctadecanoyl, n-C18:0) | periplasm | - | - | -
Phospholipase A2 (phosphatidate, n-C18:0) (periplasm) | H2O + 1,2-dioctadecanoyl-sn-glycerol 3-phosphate => 1-octadecanoyl-sn-glycerol 3-phosphate + H+ + Octadecanoate (n-C18:0) | periplasm | 3.1.1.4 | - | -
Lysophospholipase L1 (2-acylglycerophosphotidate, n-C18:0) (periplasm) | 1-octadecanoyl-sn-glycerol 3-phosphate + H2O => Glycerol 3-phosphate + H+ + Octadecanoate (n-C18:0) | periplasm | 3.1.1.5 | WP_028572825.1 | -
Cardiolipin synthase (periplasmic, n-C18:1) | 2 Phosphatidylglycerol (dioctadec-11-enoyl, n-C18:1) <=> Cardiolipin (tetraoctadec-11-enoyl, n-C18:1) + Glycerol | periplasm | - | WP_028571001.1 or WP_028571715.1 | -
Cardiolipin hydrolase (periplasm, n-C18:1) | Cardiolipin (tetraoctadec-11-enoyl, n-C18:1) + H2O => H+ + 1,2-dioctadec-11-enoyl-sn-glycerol 3-phosphate + Phosphatidylglycerol (dioctadec-11-enoyl, n-C18:1) | periplasm | - | - | -
Phospholipase A2 (phosphatidate, n-C18:1) (periplasm) | H2O + 1,2-dioctadec-11-enoyl-sn-glycerol 3-phosphate => 1-octadec-11-enoyl-sn-glycerol 3-phosphate + H+ + Octadecenoate (n-C18:1) | periplasm | - | - | -
Lysophospholipase L1 (2-acylglycerophosphotidate, n-C18:1) (periplasm) | 1-octadec-11-enoyl-sn-glycerol 3-phosphate + H2O => Glycerol 3-phosphate + H+ + Octadecenoate (n-C18:1) | periplasm | - | WP_028572825.1 | -
Phosphatidylglycerol phosphate phosphatase (periplasm, n-C14:0) | H2O + Phosphatidylglycerophosphate (ditetradecanoyl, n-C14:0) => Phosphatidylglycerol (ditetradecanoyl, n-C14:0) + Phosphate | periplasm | - | WP_028571283.1 | -
Phosphatidylglycerol phosphate phosphatase (periplasm, n-C14:1) | H2O + Phosphatidylglycerophosphate (ditetradec-7-enoyl, n-C14:1) => Phosphatidylglycerol (ditetradec-7-enoyl, n-C14:1) + Phosphate | periplasm | - | WP_028571283.1 | -
Phosphatidylglycerol phosphate phosphatase (periplasm, n-C16:0) | H2O + Phosphatidylglycerophosphate (dihexadecanoyl, n-C16:0) => Phosphatidylglycerol (dihexadecanoyl, n-C16:0) + Phosphate | periplasm | 3.1.3.27 | WP_028571283.1 | -
Phosphatidylglycerol phosphate phosphatase (periplasm, n-C16:1) | H2O + Phosphatidylglycerophosphate (dihexadec-9-enoyl, n-C16:1) => Phosphatidylglycerol (dihexadec-9-enoyl, n-C16:1) + Phosphate | periplasm | 3.1.3.27 | WP_028571283.1 | -
Phosphatidylglycerol phosphate phosphatase (periplasm, n-C18:0) | H2O + Phosphatidylglycerophosphate (dioctadecanoyl, n-C18:0) => Phosphatidylglycerol (dioctadecanoyl, n-C18:0) + Phosphate | periplasm | 3.1.3.27 | WP_028571283.1 | -
Phosphatidylglycerol phosphate phosphatase (periplasm, n-C18:1) | H2O + Phosphatidylglycerophosphate (dioctadec-11-enoyl, n-C18:1) => Phosphatidylglycerol (dioctadec-11-enoyl, n-C18:1) + Phosphate | periplasm | 3.1.3.27 | WP_028571283.1 | -
Phospholipase A1 (phosphatidylethanolamine, n-C18:1) (periplasm) | H2O + Phosphatidylethanolamine (dioctadec-11-enoyl, n-C18:1) => 2-Acyl-sn-glycero-3-phosphoethanolamine (n-C18:1) + H+ + Octadecenoate (n-C18:1) | periplasm | - | - | -
Phospholipase A2 (phosphatidylethanolamine, n-C12:0) (periplasm) | H2O + Phosphatidylethanolamine (didodecanoyl, n-C12:0) => 1-Acyl-sn-glycero-3-phosphoethanolamine (n-C12:0) + Dodecanoate (n-C12:0) + H+ | periplasm | - | - | -
Lysophospholipase L1 (2-acylglycerophosphoethanolamine, n-C12:0) (periplasm) | 1-Acyl-sn-glycero-3-phosphoethanolamine (n-C12:0) + H2O => Dodecanoate (n-C12:0) + Sn-Glycero-3-phosphoethanolamine + H+ | periplasm | - | WP_028572825.1 | -
Phospholipase A2 (phosphatidylethanolamine, n-C14:0) (periplasm) | H2O + Phosphatidylethanolamine (ditetradecanoyl, n-C14:0) => 1-Acyl-sn-glycero-3-phosphoethanolamine (n-C14:0) + H+ + Tetradecanoate (n-C14:0) | periplasm | - | - | -
Lysophospholipase L1 (2-acylglycerophosphoethanolamine, n-C14:0) (periplasm) | 1-Acyl-sn-glycero-3-phosphoethanolamine (n-C14:0) + H2O => Sn-Glycero-3-phosphoethanolamine + H+ + Tetradecanoate (n-C14:0) | periplasm | - | WP_028572825.1 | -
Phospholipase A2 (phosphatidylethanolamine, n-C14:1) (periplasm) | H2O + Phosphatidylethanolamine (ditetradec-7-enoyl, n-C14:1) => 1-Acyl-sn-glycero-3-phosphoethanolamine (n-C14:1) + H+ + Tetradecenoate (n-C14:1) | periplasm | - | - | -
Lysophospholipase L1 (2-acylglycerophosphoethanolamine, n-C14:1) (periplasm) | 1-Acyl-sn-glycero-3-phosphoethanolamine (n-C14:1) + H2O => Sn-Glycero-3-phosphoethanolamine + H+ + Tetradecenoate (n-C14:1) | periplasm | - | WP_028572825.1 | -
Phospholipase A2 (phosphatidylethanolamine, n-C16:0) (periplasm) | H2O + Phosphatidylethanolamine (dihexadecanoyl, n-C16:0) => 1-Acyl-sn-glycero-3-phosphoethanolamine (n-C16:0) + H+ + Hexadecanoate (n-C16:0) | periplasm | - | - | -
Lysophospholipase L1 (2-acylglycerophosphoethanolamine, n-C16:0) (periplasm) | 1-Acyl-sn-glycero-3-phosphoethanolamine (n-C16:0) + H2O => Sn-Glycero-3-phosphoethanolamine + H+ + Hexadecanoate (n-C16:0) | periplasm | - | WP_028572825.1 | -
Phospholipase A2 (phosphatidylethanolamine, n-C18:0) (periplasm) | H2O + Phosphatidylethanolamine (dioctadecanoyl, n-C18:0) => 1-Acyl-sn-glycero-3-phosphoethanolamine (n-C18:0) + H+ + Octadecanoate (n-C18:0) | periplasm | - | - | -
Lysophospholipase L1 (2-acylglycerophosphoethanolamine, n-C18:0) (periplasm) | 1-Acyl-sn-glycero-3-phosphoethanolamine (n-C18:0) + H2O => Sn-Glycero-3-phosphoethanolamine + H+ + Octadecanoate (n-C18:0) | periplasm | - | WP_028572825.1 | -
Phospholipase A2 (phosphatidylethanolamine, n-C18:1) (periplasm) | H2O + Phosphatidylethanolamine (dioctadec-11-enoyl, n-C18:1) => 1-Acyl-sn-glycero-3-phosphoethanolamine (n-C18:1) + H+ + Octadecenoate (n-C18:1) | periplasm | - | - | -
Lysophospholipase L1 (2-acylglycerophosphoethanolamine, n-C18:1) (periplasm) | 1-Acyl-sn-glycero-3-phosphoethanolamine (n-C18:1) + H2O => Sn-Glycero-3-phosphoethanolamine + H+ + Octadecenoate (n-C18:1) | periplasm | - | WP_028572825.1 | -